Organism: Lotus japonicus
Source: MapMan bin assignment (PLAZA 5.0)

Genes assigned to this bin (8):
Lj2g0022401, Lj3g0001084, Lj3g0008341, Lj3g0007512, Lj2g0003183, Lj5g0013588, Lj3g0027480, Lj6g0020947

MapMan bin: Protein modification > phosphorylation > STE protein kinase superfamily > protein kinase (MAP4K)
Identifier: 18.4.2.3
Parent bin: Protein modification > phosphorylation > STE protein kinase superfamily
